MapMan bin: Protein modification > phosphorylation > TKL protein kinase superfamily > protein kinase (LysM)
Species: Beta vulgaris
Database: MapMan bin assignment (PLAZA 5.0)
Identifier: 18.4.1.21
Parent bin: Protein modification > phosphorylation > TKL protein kinase superfamily

Genes assigned to this bin (16):
EL10Ac8g19933, EL10Ac9g21192, EL10Ac5g11856, EL10Ac6g14363, EL10Ac5g11857, EL10Ac9g22561, EL10Ac7g17034, EL10Ac1g02163, EL10Ac2g03823, EL10Ac6g14873, EL10Ac7g17744, EL10Ac6g14875, EL10Ac3g04999, EL10Ac6g14876, EL10Ac7g17698, EL10Ac6g14874
